Pathway: Sphingolipid metabolism - Thermosynechococcus sp. NK55
KEGG pathway thn00600
Organism: Thermosynechococcus sp. NK55 (Prokaryotes > Bacteria > Cyanobacteriota > Thermosynechococcus)
Derived from the reference map by orthology, which does not show that the pathway is active here.
Class: Metabolism > Lipid metabolism

Reactions
* N-Acylsphingosine => Glucosylceramide. UDP-glucose + N-Acylsphingosine <=> UDP + Glucosylceramide (R01497, EC 2.4.1.80). Catalysed by ceramide glucosyltransferase: hpnI (NK55_09535).
* Glucosylceramide => N-Acylsphingosine. Glucosylceramide + H2O <=> D-Glucose + N-Acylsphingosine (R01498, EC 3.2.1.45). Catalysed by non-lysosomal glucosylceramidase: NK55_01065.
* D-Glucosylsphingosine => Sphingosine. D-Glucosylsphingosine + H2O <=> D-Glucose + Sphingosine (R13178, EC 3.2.1.45). Catalysed by non-lysosomal glucosylceramidase: NK55_01065.
